Choline degradation in Desulfobotulus alkaliphilus

Class: Amine and polyamine metabolism. Proteins placed by automatic annotation (unreviewed entries).

Other members. Genes: LZ24_01438 (A0A562RVD1), LZ24_01437 (A0A562RXI1)
